Amino acids and related molecules in Nitrobacter winogradskyi Nb 255
Subsystem of EMBL GEMs Nitrobacter winogradskyi Nb 255, a genome-scale metabolic model of Nitrobacter winogradskyi Nb 255. It holds 7 reactions and 6 genes.
The model file names no subsystems; reactions are grouped by the subsystem or pathway that their identifiers have in BiGG, VMH, KEGG or MetaCyc, so a group may be only a fragment of its pathway.

1. Arginase (ARGN_1), EC 3.5.3.1
   L-Arginine + H2O -> Urea + L Ornithine  (cytosol)
   Genes: WP_049750532.1

2. Ornithine transaminase (ORNTA_1), EC 2.6.1.13
   2-Oxoglutarate + L Ornithine -> L-Glutamate + L-Glutamate 5-semialdehyde  (cytosol)
   Genes: WP_041345105.1

3. Histidinol phosphate transaminase (HSTPTr), EC 2.6.1.9
   L-Glutamate + 3-(Imidazol-4-yl)-2-oxopropyl phosphate -> 2-Oxoglutarate + H+ + L-Histidinol phosphate  (cytosol)
   Genes: WP_011313461.1 or WP_011313911.1

4. Imidazoleglycerol phosphate dehydratase (IGPDH_1), EC 4.2.1.19
   D-erythro-1-(Imidazol-4-yl)glycerol 3-phosphate + H+ -> H2O + 3-(Imidazol-4-yl)-2-oxopropyl phosphate  (cytosol)
   Genes: WP_011313463.1

5. 5 deoxyribos 5 ylhomocysteinase (RHCYS), EC 4.4.1.21
   H2O + S-Ribosyl-L-homocysteine -> L-Homocysteine + D-Ribose  (cytosol)

6. L methionine R oxide reductase  trdrd (METSR_R1)
   Reduced thioredoxin + L methionine R oxide -> H2O + L-Methionine + Oxidized thioredoxin  (cytosol)
   Genes: WP_011316132.1

7. L methionine R oxide  H2O2 (METSR_R2)
   Hydrogen peroxide + L-Methionine -> H2O + L methionine R oxide  (cytosol)
   Genes: WP_011316132.1

Genes: WP_049750532.1, WP_011313461.1, WP_011313911.1, WP_011313463.1, WP_011316132.1, WP_041345105.1